A KEGG organism pathway
Organism: Comamonas odontotermitis (Prokaryotes > Bacteria > Betaproteobacteria > Comamonas)
The steps and any description are KEGG's general ones. This genome's genes are matched to them by orthology.

[Reactions]
  Geranylgeranyl diphosphate => Prephytoene diphosphate. 2 Geranylgeranyl diphosphate <=> Diphosphate + Prephytoene diphosphate (R02065, EC 2.5.1.32). Catalysed by 15-cis-phytoene synthase: hpnD (LAD35_15955).
  Prephytoene diphosphate => 15-cis-Phytoene. Prephytoene diphosphate <=> Diphosphate + 15-cis-Phytoene (R04218, EC 2.5.1.32). Catalysed by 15-cis-phytoene synthase: hpnD.
  Prephytoene diphosphate => 15-cis-Phytoene. Prephytoene diphosphate <=> all-trans-Phytoene + Diphosphate (R07270, EC 2.5.1.32). Catalysed by 15-cis-phytoene synthase: hpnD.

This pathway is Carotenoid biosynthesis - Comamonas odontotermitis.
KEGG pathway codo00906
Class: Metabolism > Metabolism of terpenoids and polyketides
